Organism: Lipotes vexillifer. Proteins placed by automatic annotation (unreviewed entries).

Sub-pathway: N-formimidoyl-L-glutamate from L-histidine
Step 1 of 3: histidine ammonia-lyase (EC 4.3.1.3). Genes: HAL (A0A340WVD2)
  L-histidine = trans-urocanate + NH4(+) [RHEA:21232]
Step 2 of 3: urocanate hydratase (EC 4.2.1.49). Genes: UROC1 (A0A340XVU6)
  4-imidazolone-5-propanoate = trans-urocanate + H2O [RHEA:13101]
Step 3 of 3: imidazolonepropionase (EC 3.5.2.7). Genes: AMDHD1 (A0A340X2P3)
  4-imidazolone-5-propanoate + H2O = N-formimidoyl-L-glutamate [RHEA:23660]

Not placed at a step:
Other members. Genes: FTCD (A0A340WSR5)

Pathway: L-histidine degradation into L-glutamate (amino-acid degradation) in Lipotes vexillifer.
